L-proline biosynthesis in Sphingopyxis flava

Class: Amino-acid biosynthesis. Proteins placed by automatic annotation (unreviewed entries).

Sub-pathway: L-glutamate 5-semialdehyde from L-glutamate
Step 1 of 2: glutamate 5-kinase (EC 2.7.2.11). Genes: proB (SAMN06295937_101435, A0A1T5DEN5)
  L-glutamate + ATP = L-glutamyl 5-phosphate + ADP [RHEA:14877]
Step 2 of 2: glutamate-5-semialdehyde dehydrogenase (EC 1.2.1.41). Genes: proA (SAMN06295937_101531, A0A1T5DLP2)
  L-glutamate 5-semialdehyde + phosphate + NADP(+) = L-glutamyl 5-phosphate + NADPH + H(+) [RHEA:19541]

Sub-pathway: L-proline from L-glutamate 5-semialdehyde
Step 1 of 1: pyrroline-5-carboxylate reductase (EC 1.5.1.2). Genes: proC (SAMN06295937_103020, A0A1T5F8E3)
  L-proline + NAD(+) = (S)-1-pyrroline-5-carboxylate + NADH + 2 H(+) [RHEA:14105]
  L-proline + NADP(+) = (S)-1-pyrroline-5-carboxylate + NADPH + 2 H(+) [RHEA:14109]
